A KEGG organism pathway
Organism: Gordonia abscondita MP11Mi
Genes are placed on KEGG's reference pathway by orthology. The organism may not use every step.
Only part of this genome's gene assignments is listed here.

Reactions
Acetyl-CoA <=> Malonyl-CoA. ATP + Acetyl-CoA + HCO3- <=> ADP + Orthophosphate + Malonyl-CoA (R00742, EC 6.4.1.2). Catalysed by acetyl-CoA/propionyl-CoA carboxylase carboxyl transferase subunit: accD6 (MP11Mi_27550).
Octadecanoyl-[acyl-carrier protein] => Oleoyl-[acyl-carrier protein]. Octadecanoyl-[acyl-carrier protein] + 2 Reduced ferredoxin + Oxygen + 2 H+ <=> Oleoyl-[acyl-carrier protein] + 2 Oxidized ferredoxin + 2 H2O (R03370, EC 1.14.19.2). Catalysed by acyl-[acyl-carrier protein] desaturase: desA1_1 (MP11Mi_19850), desA1_3 (MP11Mi_35930).
Hexadecanoyl-[acp] => Hexadecenoyl-[acyl-carrier protein]. Hexadecanoyl-[acp] + 2 Reduced ferredoxin + Oxygen + 2 H+ <=> Hexadecenoyl-[acyl-carrier protein] + 2 Oxidized ferredoxin + 2 H2O (R08161, EC 1.14.19.2). Catalysed by acyl-[acyl-carrier protein] desaturase: desA1_1, desA1_3.

Name of this pathway: Fatty acid biosynthesis - Gordonia abscondita MP11Mi
KEGG pathway gabs00061
Class: Metabolism > Lipid metabolism
